UMP biosynthesis via de novo pathway in Hymenochirus curtipes

Class: Pyrimidine metabolism. Proteins placed by automatic annotation (unreviewed entries).

Other members. Genes: G5E2K1
